Bartonella henselae str. Houston-1

Carbohydrate-active enzymes of this genome, by CAZy family (locus or protein name [GenBank protein]).
Taxonomy ID: 283166
Lineage: cellular organisms; Bacteria; Pseudomonadati; Pseudomonadota; Alphaproteobacteria; Hyphomicrobiales; Bartonellaceae; Bartonella; Bartonella henselae
Glycoside Hydrolases (GH) in 15 proteins; GlycosylTransferases (GT) in 8 proteins; Carbohydrate Esterases (CE) in 1 proteins; Carbohydrate-Binding Modules (CBM) in 2 proteins

GH23
  BH11350 [CAF27919.1]
  BH04990 (Slt) [CAF27307.1]
  BH09280 [CAF27723.1]
GH24
  BH10740 (fragment) [CAF27863.1]
  BH14600 [CAF28224.1]
  BH02950 [CAF27106.1]
  BH13940 [CAF28159.1]
  BH09240 [CAF27719.1]
  BH08990 (fragment) [CAF27695.1]
GH103
  BH01740 [CAF26986.1]
GHnc
  BH15550 (TrwN) [CAF28318.1]
  BH00780 [CAF26894.1]
  BH08440 (RlpA) [CAF27642.1]
GT4
  BH11690 (LpcC) [CAF27952.1]
GT19
  BH06330 (LpxB) [CAF27437.1]
GT28
  BH11240 (MurG) [CAF27909.1]
GT30
  BH02660 (KdtA) [CAF27078.1]
GT51
  BH04690 (MrcA1) [CAF27277.1]
  BH08700 (MrcA2) [CAF27668.1]
GT84+GH189+GH94
  BH00920 [CAF26908.1]
GT119
  BH11250 (FtsW) [CAF27910.1]
CE11
  BH11170 (LpxC) [CAF27902.1]
CBM50
  BH05630 [CAF27371.1]
  BH00630 [CAF26879.1]